A KEGG organism pathway
Organism: Myotis lucifugus (little brown bat) (Eukaryotes > Animals > Mammals > Chiroptera)
The steps and any description are KEGG's general ones. This genome's genes are matched to them by orthology.

## Interactions and regulation (reference wiring, genes placed by orthology)
  Key: -> activation, -| inhibition, => induced expression, =| repressed expression, --- binding, -+- dissociation, ..> indirect effect, -/- lost interaction, ... state change.
  CDH1 -> CTNNB1
  CTNNB1 is linked to CTNNA3/CTNNA1/CTNNA2 and ARHGAP10 (relation type not given)
  ARHGAP10 -> 102425233 [ACTB_G1]/102433374 [ACTB_G1]
  CBL ubiquitinates MET
  MET phosphorylates GAB1
  GAB1 -> PIK3R3 group (PIK3R3, PIK3R1, PIK3R2, PIK3CD, PIK3CA, PIK3CB, 102419324 [PIK3R1_2_3], 102441522 [PIK3R1_2_3]); CRKL/CRK
  PIK3R3 group -> CDC42
  CDC42 -> WASL
  WASL -> ACTR2 group (ACTR2, ACTR3B, ACTR3, ARPC5, ARPC5L, ARPC4, ARPC3, ARPC1B, ARPC1A, ARPC2)
  ACTR2 group -> 102425233 [ACTB_G1]/102433374 [ACTB_G1]
  CRKL/CRK -> 102416933 [DOCK1]/102443158 [DOCK1]
  102416933 [DOCK1]/102443158 [DOCK1] -> RAC1
  RAC1 -> WASF1/WASF2
  WASF1/WASF2 -> ACTR2 group
  SRC -> CTTN/HCLS1; PTK2
  CTTN/HCLS1 -> DNM1/DNM3/DNM2
  PTK2 -> BCAR1
  BCAR1 phosphorylates PXN
  PXN -> 102425233 [ACTB_G1]/102433374 [ACTB_G1]
  FN1 -> ITGA5/ITGB1
  ITGA5/ITGB1 -> ILK
  ILK phosphorylates PXN
  ARHGEF26 -> RHOG
  RHOG -> ELMO1/ELMO2/ELMO3
  ELMO1/ELMO2/ELMO3 -> 102416933 [DOCK1]/102443158 [DOCK1]
  RHOA/102430746 [RHOA] -> 102425233 [ACTB_G1]/102433374 [ACTB_G1]
  VCL -> 102425233 [ACTB_G1]/102433374 [ACTB_G1]

## Genes
  PIK3CD (102422649): LOW QUALITY PROTEIN: phosphatidylinositol 4,5-bisphosphate 3-kinase catalytic subunit delta isoform [K00922; EC 2.7.1.153]
  PIK3CA (102433534): phosphatidylinositol 4,5-bisphosphate 3-kinase catalytic subunit alpha isoform isoform X1 [K00922; EC 2.7.1.153]
  PIK3CB (102441064): phosphatidylinositol 4,5-bisphosphate 3-kinase catalytic subunit beta isoform isoform X1 [K00922; EC 2.7.1.153]
  DNM1 (102420712): LOW QUALITY PROTEIN: dynamin-1 [K01528; EC 3.6.5.5]
  DNM3 (102440378): dynamin-3 [K01528; EC 3.6.5.5]
  CTNNB1 (102441147): catenin beta-1 isoform X1 [K02105]
  102419324: LOW QUALITY PROTEIN: phosphatidylinositol 3-kinase regulatory subunit beta-like [K02649]
  PIK3R3 (102426106): phosphatidylinositol 3-kinase regulatory subunit gamma [K02649]
  PIK3R1 (102427890): phosphatidylinositol 3-kinase regulatory subunit alpha isoform X2 [K02649]
  PIK3R2 (102429230): phosphatidylinositol 3-kinase regulatory subunit beta [K02649]
  102441522: LOW QUALITY PROTEIN: phosphatidylinositol 3-kinase regulatory subunit beta-like [K02649]
  RAC1 (102435667): ras-related C3 botulinum toxin substrate 1 isoform X1 [K04392]
  CDC42 (102439024): cell division control protein 42 homolog isoform X1 [K04393]
  CRKL (102420269): crk-like protein isoform X1 [K04438]
  CRK (102440736): adapter molecule crk isoform X1 [K04438]
  RHOA (102422264): transforming protein RhoA [K04513]
  102430746: transforming protein RhoA-like isoform X1 [K04513]
  CLTA (102420385): clathrin light chain A isoform X1 [K04644]
  CLTC (102431381): clathrin heavy chain 1 isoform X1 [K04646]
  CBL (102420957): E3 ubiquitin-protein ligase CBL [K04707; EC 2.3.2.27]
  MET (102441042): hepatocyte growth factor receptor isoform X1 [K05099; EC 2.7.10.1]
  CDH1 (102430843): cadherin-1 isoform X2 [K05689]
  CTNNA3 (102420650): catenin alpha-3 [K05691]
  CTNNA1 (102438484): catenin alpha-1 isoform X1 [K05691]
  CTNNA2 (102439453): catenin alpha-2 isoform X4 [K05691]
  102425233: actin, cytoplasmic 2 [K05692]
  102433374: actin, cytoplasmic 1-like [K05692]
  VCL (102436155): vinculin [K05700]
  SRC (102430207): proto-oncogene tyrosine-protein kinase Src isoform X1 [K05704; EC 2.7.10.2]
  FN1 (102440437): fibronectin isoform X7 [K05717]
  ITGB1 (102438984): integrin beta-1 isoform X1 [K05719]
  PTK2 (102442955): focal adhesion kinase 1 isoform X1 [K05725; EC 2.7.10.2]
  BCAR1 (102431239): breast cancer anti-estrogen resistance protein 1 isoform X2 [K05726]
  WASF2 (102433295): wiskott-Aldrich syndrome protein family member 2 isoform X2 [K05748]
  WASF1 (102428022): wiskott-Aldrich syndrome protein family member 1 isoform X1 [K05753]
  ARPC5 (102417388): actin-related protein 2/3 complex subunit 5 [K05754]
  ARPC5L (102437417): actin-related protein 2/3 complex subunit 5-like protein [K05754]
  ARPC4 (106694368): actin-related protein 2/3 complex subunit 4 isoform X1 [K05755]
  ARPC3 (102435256): actin-related protein 2/3 complex subunit 3 [K05756]
  ARPC1B (102435769): actin-related protein 2/3 complex subunit 1B [K05757]
  ARPC1A (102437015): actin-related protein 2/3 complex subunit 1A [K05757]
  ARPC2 (102418608): actin-related protein 2/3 complex subunit 2 [K05758]
  PXN (102427666): paxillin isoform X1 [K05760]
  CTTN (102426800): src substrate cortactin isoform X1 [K06106]
  HCLS1 (102433886): hematopoietic lineage cell-specific protein [K06106]
  ILK (102419059): integrin-linked protein kinase isoform X1 [K06272; EC 2.7.11.1]
  CAV1 (102440740): caveolin-1 [K06278]
  SHC1 (102430334): SHC-transforming protein 1 isoform X2 [K06279]
  ITGA5 (102438432): integrin alpha-5 isoform X1 [K06484]
  RHOG (102421901): rho-related GTP-binding protein RhoG [K07863]
  GAB1 (102428634): GRB2-associated-binding protein 1 isoform X3 [K09593]
  ELMO1 (102420619): engulfment and cell motility protein 1 [K12366]
  CAV2 (102418076): LOW QUALITY PROTEIN: caveolin-2 [K12958]
  CAV3 (102430890): caveolin-3 [K12959]
  102416933: dedicator of cytokinesis protein 1 [K13708]
  102443158: LOW QUALITY PROTEIN: dedicator of cytokinesis protein 1 [K13708]
  MAD2L2 (102436938): mitotic spindle assembly checkpoint protein MAD2B isoform X2 [K13728]
  ARHGAP10 (102438953): rho GTPase-activating protein 10 isoform X1 [K13736]
  SEPTIN1 (102433828): septin 1 [K13737]
  CD2AP (102431405): CD2-associated protein isoform X3 [K13738]
  ARHGEF26 (102441420): LOW QUALITY PROTEIN: rho guanine nucleotide exchange factor 26 [K13744]
  SEPTIN3 (102423310): neuronal-specific septin-3 isoform X2 [K16938]
  SEPTIN12 (102439755): septin-12 isoform X2 [K16938]
  SEPTIN6 (102420173): septin-6 isoform X3 [K16939]
  SEPTIN8 (102432352): septin-8 isoform X7 [K16939]
  SEPTIN11 (102432488): septin-11 isoform X1 [K16939]
  102439730: septin-11 [K16939]
  SEPTIN2 (102418711): septin-2 [K16942]
  ACTR2 (102424764): actin-related protein 2 isoform X1 [K17260]
  SHC3 (102435382): LOW QUALITY PROTEIN: SHC-transforming protein 3 [K17448]
  SHC4 (102431548): LOW QUALITY PROTEIN: SHC-transforming protein 4 [K17449]
  ACTR3B (102424151): actin-related protein 3B isoform X9 [K18584]
  ACTR3 (102429013): actin-related protein 3 isoform X2 [K18584]
  ELMO2 (102438523): engulfment and cell motility protein 2 [K18985]
  ELMO3 (102436083): engulfment and cell motility protein 3 [K19241]
  DNM2 (102428666): dynamin-2 isoform X1 [K23484; EC 3.6.5.5]
  WASL (102423782): neural Wiskott-Aldrich syndrome protein [K23612]

Name of this pathway: Bacterial invasion of epithelial cells - Myotis lucifugus (little brown bat)
KEGG pathway mlf05100
Class: Human Diseases > Infectious disease: bacterial
